One subsystem of AGORA2 Proteus vulgaris FDAARGOS 366, a genome-scale metabolic model of Proteus vulgaris FDAARGOS 366, version 2.01: 23 reactions and 29 genes.
Reactions are grouped by the subsystem they have in other AGORA2 strains.

reaction | equation | compartment | EC | gene rule | PMID
Deoxyribokinase | ATP + 2-deoxy-D-ribose → 2-deoxy-D-ribose 5-phosphate(2-) + ADP + proton | cytoplasm | 2.7.1.15 | Proteus_vulgaris_FDAARGOS_366__.RAST.CDS.3096 or Proteus_vulgaris_FDAARGOS_366__.RAST.CDS.171 or Proteus_vulgaris_FDAARGOS_366__.RAST.CDS.463 or Proteus_vulgaris_FDAARGOS_366__.RAST.CDS.860 or Proteus_vulgaris_FDAARGOS_366__.RAST.CDS.2500 | -
2-Deoxy-D-ribose-5-phosphate acetaldehyde-lyase | 2-deoxy-D-ribose 5-phosphate(2-) ⇌ Acetaldehyde + Glyceraldehyde 3-phosphate | cytoplasm | 4.1.2.4 | Proteus_vulgaris_FDAARGOS_366__.RAST.CDS.1346 or Proteus_vulgaris_FDAARGOS_366__.RAST.CDS.464 | -
2-dehydro-3-deoxy-D-gluconate-6-phosphate | 2-Dehydro-3-deoxy-D-gluconate 6-phosphate ⇌ Glyceraldehyde 3-phosphate + Pyruvate | cytoplasm | 4.1.2.14 | (Proteus_vulgaris_FDAARGOS_366__.RAST.CDS.1143 or Proteus_vulgaris_FDAARGOS_366__.RAST.CDS.1655) and (Proteus_vulgaris_FDAARGOS_366__.RAST.CDS.1655 or Proteus_vulgaris_FDAARGOS_366__.RAST.CDS.1143) | -
Transaldolase | Glyceraldehyde 3-phosphate + Sedoheptulose 7-phosphate ⇌ D-Erythrose 4-phosphate + D-Fructose 6-phosphate | cytoplasm | 2.2.1.2 | Proteus_vulgaris_FDAARGOS_366__.RAST.CDS.1262 or Proteus_vulgaris_FDAARGOS_366__.RAST.CDS.242 | -
Sedoheptulose 1,7-bisphosphate D-glyceraldehyde-3-phosphate-lyase | Sedoheptulose 1,7-bisphosphate ⇌ Dihydroxyacetone phosphate + D-Erythrose 4-phosphate | cytoplasm | 4.1.2.13 | Proteus_vulgaris_FDAARGOS_366__.RAST.CDS.25 or Proteus_vulgaris_FDAARGOS_366__.RAST.CDS.3612 or Proteus_vulgaris_FDAARGOS_366__.RAST.CDS.3611 or Proteus_vulgaris_FDAARGOS_366__.RAST.CDS.2171 | -
Transketolase | D-Erythrose 4-phosphate + D-xylulose 5-phosphate(2-) ⇌ D-Fructose 6-phosphate + Glyceraldehyde 3-phosphate | cytoplasm | 2.2.1.1 | Proteus_vulgaris_FDAARGOS_366__.RAST.CDS.28 | -
Transketolase | alpha-D-Ribose 5-phosphate + D-xylulose 5-phosphate(2-) ⇌ Glyceraldehyde 3-phosphate + Sedoheptulose 7-phosphate | cytoplasm | 2.2.1.1 | Proteus_vulgaris_FDAARGOS_366__.RAST.CDS.28 | -
ATPSedoheptulose 7-phosphate 1-phosphotransferase | ATP + Sedoheptulose 7-phosphate → ADP + proton + Sedoheptulose 1,7-bisphosphate | cytoplasm | 2.7.1.11 | Proteus_vulgaris_FDAARGOS_366__.RAST.CDS.721 | -
2-Deoxy-D-Ribose 1-Phosphate 1, 5-Phosphomutase Ec:5.4.2.7 | 2-Deoxy-D-ribose 1-phosphate ⇌ 2-deoxy-D-ribose 5-phosphate(2-) | cytoplasm | 5.4.2.7 | Proteus_vulgaris_FDAARGOS_366__.RAST.CDS.1348 | -
beta-D-Glucose-6-phosphateNADP+ 1-oxoreductase | beta-D-glucose 6-phosphate + Nicotinamide adenine dinucleotide phosphate ⇌ 6-phospho-D-glucono-1,5-lactone + proton + Nicotinamide adenine dinucleotide phosphate - reduced | cytoplasm | 1.1.1.49 | Proteus_vulgaris_FDAARGOS_366__.RAST.CDS.2412 | -
6-Phosphogluconolactonase | 6-phospho-D-glucono-1,5-lactone + Water → 6-Phospho-D-gluconate + proton | cytoplasm | 3.1.1.31 | Proteus_vulgaris_FDAARGOS_366__.RAST.CDS.3357 | -
6-phosphogluconate dehydratase | 6-Phospho-D-gluconate → 2-Dehydro-3-deoxy-D-gluconate 6-phosphate + Water | cytoplasm | 4.2.1.12 | Proteus_vulgaris_FDAARGOS_366__.RAST.CDS.1144 | -
Phosphogluconate Dehydrogenase | 6-Phospho-D-gluconate + Nicotinamide adenine dinucleotide phosphate → Carbon dioxide + Nicotinamide adenine dinucleotide phosphate - reduced + D-ribulose 5-phosphate(2-) | cytoplasm | 1.1.1.351, 1.1.1.44 | Proteus_vulgaris_FDAARGOS_366__.RAST.CDS.3294 | -
Ribulose 5-Phosphate 3-Epimerase | D-ribulose 5-phosphate(2-) ⇌ D-xylulose 5-phosphate(2-) | cytoplasm | 5.1.3.1 | Proteus_vulgaris_FDAARGOS_366__.RAST.CDS.871 | -
Ribose-5-Phosphate Isomerase | alpha-D-Ribose 5-phosphate ⇌ D-ribulose 5-phosphate(2-) | cytoplasm | 5.3.1.6 | Proteus_vulgaris_FDAARGOS_366__.RAST.CDS.1758 or Proteus_vulgaris_FDAARGOS_366__.RAST.CDS.1303 | -
phosphogluconate dehydrogenase, NAD-dependent | 6-Phospho-D-gluconate + Nicotinamide adenine dinucleotide → Carbon dioxide + Nicotinamide adenine dinucleotide - reduced + D-ribulose 5-phosphate(2-) | cytoplasm | - | Proteus_vulgaris_FDAARGOS_366__.RAST.CDS.3294 | -
glucose 6-phosphate dehydrogenase | D-Glucose 6-phosphate + Nicotinamide adenine dinucleotide phosphate → 6-phospho-D-glucono-1,5-lactone + proton + Nicotinamide adenine dinucleotide phosphate - reduced | cytoplasm | - | Proteus_vulgaris_FDAARGOS_366__.RAST.CDS.2412 | -
gluconokinase | ATP + D-gluconate → 6-Phospho-D-gluconate + ADP + proton | cytoplasm | 2.7.1.12 | Proteus_vulgaris_FDAARGOS_366__.RAST.CDS.1238 | -
Phosphopentomutase | alpha-D-Ribose 1-phosphate ⇌ alpha-D-Ribose 5-phosphate | cytoplasm | 5.4.2.-, 5.4.2.2, 5.4.2.7 | Proteus_vulgaris_FDAARGOS_366__.RAST.CDS.1348 | -
Phosphoribosylpyrophosphate Synthetase | ATP + alpha-D-Ribose 5-phosphate ⇌ AMP + proton + 5-Phospho-alpha-D-ribose 1-diphosphate | cytoplasm | 2.7.6.1 | Proteus_vulgaris_FDAARGOS_366__.RAST.CDS.2368 | -
Ribokinase | ATP + D-ribose → ADP + proton + alpha-D-Ribose 5-phosphate | cytoplasm | 2.7.1.15 | Proteus_vulgaris_FDAARGOS_366__.RAST.CDS.2500 or Proteus_vulgaris_FDAARGOS_366__.RAST.CDS.860 or Proteus_vulgaris_FDAARGOS_366__.RAST.CDS.171 or Proteus_vulgaris_FDAARGOS_366__.RAST.CDS.463 or Proteus_vulgaris_FDAARGOS_366__.RAST.CDS.3096 | -
D-Ribulokinase | ATP + D-ribulose → ADP + proton + D-ribulose 5-phosphate(2-) | cytoplasm | 2.7.1.47 | Proteus_vulgaris_FDAARGOS_366__.RAST.CDS.974 | -
Xylulokinase | ATP + D-xylulose → ADP + proton + D-xylulose 5-phosphate(2-) | cytoplasm | 2.7.1.17 | Proteus_vulgaris_FDAARGOS_366__.RAST.CDS.2577 | -

Subsystem: Pentose phosphate pathway